GMP biosynthesis in Sphingobacterium spiritivorum ATCC 33861

Class: Purine metabolism. Proteins placed by automatic annotation (unreviewed entries).

Sub-pathway: GMP from XMP (L-Gln route)
Step 1 of 1: GMP synthase (glutamine-hydrolyzing) (EC 6.3.5.2). Genes: guaA (HMPREF0766_12148, D7VMF1)
  XMP + L-glutamine + ATP + H2O = GMP + L-glutamate + AMP + diphosphate + 2 H(+) [RHEA:11680]
